# Various types of N-glycan biosynthesis - Panicum hallii (Hall's panicgrass)
KEGG pathway phai00513
Organism: Panicum hallii (Hall's panicgrass) (Eukaryotes > Plants > Monocots > Grass family)
Derived from the reference map by orthology, which does not show that the pathway is active here.
Class: Metabolism > Glycan biosynthesis and metabolism

Reactions:
(Glc)3 (GlcNAc)2 (Man)9 (PP-Dol)1 + Protein asparagine => Dolichyl diphosphate + (Glc)3 (GlcNAc)2 (Man)9 (Asn)1. Protein asparagine + G00008 <=> Dolichyl diphosphate + G00009 (R05976, EC 2.4.99.18). Catalysed by dolichyl-diphosphooligosaccharide---protein glycosyltransferase: 112886126, 112893643, 112899647; dolichyl-diphosphooligosaccharide---protein glycosyltransferase subunit 1 (ribophorin I): 112873820, 112882387; dolichyl-diphosphooligosaccharide---protein glycosyltransferase subunit 2 (ribophorin II): 112894652; dolichyl-diphosphooligosaccharide---protein glycosyltransferase subunit DAD1/OST2: 112872952; dolichyl-diphosphooligosaccharide---protein glycosyltransferase subunit DDOST/WBP1: 112880124; dolichyl-diphosphooligosaccharide---protein glycosyltransferase subunit MAGT1/TUSC3: 112874031; oligosaccharyltransferase complex subunit OSTC: 112893908; transmembrane protein 258: 112888635; dolichyl-diphosphooligosaccharide--protein glycosyltransferase subunit KCP2: 112884897.
(GlcNAc)2 (Man)9 (Asn)1 => (GlcNAc)2 (Man)8 (Asn)1. H2O + G00011 <=> D-Mannose + G10694 (R06722, EC 3.2.1.209). Catalysed by endoplasmic reticulum Man9GlcNAc2 1,2-alpha-mannosidase: 112888039.
(GlcNAc)2 (Man)8 (Asn)1 => (GlcNAc)2 (Man)5 (Asn)1. G10694 + 3 H2O <=> G00012 + 3 D-Mannose (R12479, EC 3.2.1.113). Catalysed by mannosyl-oligosaccharide alpha-1,2-mannosidase: 112896693, 112900307.
(GlcNAc)2 (Man)5 (Asn)1 => (GlcNAc)3 (Man)5 (Asn)1. UDP-N-acetyl-D-glucosamine + G00012 <=> UDP + G00013 (R05983, EC 2.4.1.101). Catalysed by alpha-1,3-mannosyl-glycoprotein beta-1,2-N-acetylglucosaminyltransferase: 112888575.
(GlcNAc)3 (Man)5 (Asn)1 => (GlcNAc)3 (Man)3 (Asn)1. G00013 + 2 H2O <=> G00014 + 2 alpha-D-Mannose (R05984, EC 3.2.1.114). Catalysed by alpha-mannosidase II: 112889969.
(GlcNAc)3 (Man)3 (Asn)1 => (GlcNAc)4 (Man)3 (Asn)1. UDP-N-acetyl-D-glucosamine + G00014 <=> UDP + G00015 (R05985, EC 2.4.1.143). Catalysed by alpha-1,6-mannosyl-glycoprotein beta-1,2-N-acetylglucosaminyltransferase: 112878781.
(GlcNAc)4 (Man)3 (Asn)1 => (GlcNAc)4 (Man)3 (Xyl)1 (Asn)1. UDP-D-xylose + G00015 <=> UDP + G00179 (R06016, EC 2.4.2.38). Catalysed by glycoprotein 2-beta-D-xylosyltransferase: 112898424.
(GlcNAc)4 (Man)3 (Xyl)1 (Asn)1 => (GlcNAc)4 (LFuc)1 (Man)3 (Xyl)1 (Asn)1. GDP-L-fucose + G00179 <=> GDP + G13056 (R09318, EC 2.4.1.214). Catalysed by glycoprotein 3-alpha-L-fucosyltransferase: 112897037.
(GlcNAc)3 (LFuc)1 (Man)3 (Asn)1 => (GlcNAc)3 (LFuc)2 (Man)3. GDP-L-fucose + G10770 <=> GDP + G05477 (R11318, EC 2.4.1.214). Catalysed by glycoprotein 3-alpha-L-fucosyltransferase: 112897037.
UDP-N-acetyl-D-glucosamine + N-Acetyl-D-glucosaminyldiphosphodolichol <=> UDP + N,N'-Chitobiosyldiphosphodolichol (R05970, EC 2.4.1.141). Catalysed by beta-1,4-N-acetylglucosaminyltransferase: 112886946, 112898812; beta-1,4-N-acetylglucosaminyltransferase: 112887373, 112899823.
GDP-D-mannose + N,N'-Chitobiosyldiphosphodolichol <=> GDP + G00003 (R05972, EC 2.4.1.142). Catalysed by beta-1,4-mannosyltransferase: 112874446.
GDP-D-mannose + G00003 <=> GDP + G00004 (R05973, EC 2.4.1.132). Catalysed by alpha-1,3/alpha-1,6-mannosyltransferase: 112899126.
G00005 + GDP-D-mannose <=> G10526 + GDP (R06127, EC 2.4.1.131). Catalysed by alpha-1,2-mannosyltransferase: 112887354.
G10526 + GDP-D-mannose <=> G00006 + GDP (R06128, EC 2.4.1.131). Catalysed by alpha-1,2-mannosyltransferase: 112887354.
GDP-D-mannose + G00004 <=> GDP + G00005 (R06238, EC 2.4.1.257). Catalysed by alpha-1,3/alpha-1,6-mannosyltransferase: 112899126.
Dolichyl phosphate D-mannose + G00006 <=> Dolichyl phosphate + G10595 (R06258, EC 2.4.1.258). Catalysed by alpha-1,3-mannosyltransferase: 112893636.
Dolichyl phosphate D-mannose + G10596 <=> Dolichyl phosphate + G10597 (R06260, EC 2.4.1.260). Catalysed by alpha-1,6-mannosyltransferase: 112901344.
Dolichyl phosphate D-mannose + G10597 <=> Dolichyl phosphate + G00007 (R06261, EC 2.4.1.261). Catalysed by alpha-1,2-mannosyltransferase: 112895514.

Interactions and regulation (reference wiring, genes placed by orthology):
Key: -> activation, -| inhibition, => induced expression, =| repressed expression, --- binding, -+- dissociation, ..> indirect effect, -/- lost interaction, ... state change.
112888039 [MAN1B] is linked to 112896693 [MAN1A_C]/112900307 [MAN1A_C] (relation type not given)
112896693 [MAN1A_C]/112900307 [MAN1A_C] is linked to 112888575 [MGAT1] (relation type not given)
112888575 [MGAT1] is linked to 112889969 [MAN2] (relation type not given)
112889969 [MAN2] is linked to 112878781 [MGAT2] (relation type not given)
112878781 [MGAT2] is linked to 112898424 [XYLT] (relation type not given)
112898424 [XYLT] is linked to 112897037 [glycoprotein 3-alpha-L-fucosyltransferase] (relation type not given)
112897037 [glycoprotein 3-alpha-L-fucosyltransferase] is linked to 112888982 [GALT1]/112897464 [GALT1] and 112873998 [HEXA_B] group (112873998 [HEXA_B], 112882894 [HEXA_B], 112885080 [HEXA_B], 112887679 [HEXA_B], 112895115 [HEXA_B]) (relation type not given)
112888982 [GALT1]/112897464 [GALT1] is linked to 112883882 [FUT13] (relation type not given)
112883882 [FUT13] is linked to 112873998 [HEXA_B] group (relation type not given)

Other genes on the map:
112888982: beta-1,3-galactosyltransferase GALT1 [K14413; EC 2.4.1.-]
112897464: beta-1,3-galactosyltransferase GALT1-like isoform X1 [K14413; EC 2.4.1.-]
112883882: alpha-(1,4)-fucosyltransferase [K14412; EC 2.4.1.65]
112873998: beta-hexosaminidase 2-like [K12373; EC 3.2.1.52]
112882894: beta-hexosaminidase 2 [K12373; EC 3.2.1.52]
112885080: beta-hexosaminidase 1 [K12373; EC 3.2.1.52]
112887679: beta-hexosaminidase 3-like [K12373; EC 3.2.1.52]
112895115: beta-hexosaminidase 3-like [K12373; EC 3.2.1.52]

Modules complete in this genome:
N-glycosylation by oligosaccharyltransferase (M00072)
